Organism: Actinomycetospora cinnamomea. Proteins placed by automatic annotation (unreviewed entries).

Sub-pathway: CO(2) and NH(3) from urea (urease route)
Step 1 of 1: urease (EC 3.5.1.5). Genes: ureC (C8D89_11064, A0A2U1F6U7), C8D89_11065 (A0A2U1F6Y1)
  urea + 2 H2O + H(+) = hydrogencarbonate + 2 NH4(+) [RHEA:20557]

Pathway: urea degradation (nitrogen metabolism) in Actinomycetospora cinnamomea.
